Organism: Pseudomonas caspiana. Proteins placed by automatic annotation (unreviewed entries).

Sub-pathway: (R)-pantoate from 3-methyl-2-oxobutanoate
Step 1 of 2: 3-methyl-2-oxobutanoate hydroxymethyltransferase (EC 2.1.2.11). Genes: panB (AUC60_10320, A0A1Y3P221)
  (6R)-5,10-methylene-5,6,7,8-tetrahydrofolate + 3-methyl-2-oxobutanoate + H2O = 2-dehydropantoate + (6S)-5,6,7,8-tetrahydrofolate [RHEA:11824]
Step 2 of 2: 2-dehydropantoate 2-reductase (EC 1.1.1.169). Genes: AUC60_05625 (A0A1Y3P508), AUC60_04185 (A0A1Y3PCS8)
  (R)-pantoate + NADP(+) = 2-dehydropantoate + NADPH + H(+) [RHEA:16233]

Sub-pathway: (R)-pantothenate from (R)-pantoate and beta-alanine
Step 1 of 1: pantoate--beta-alanine ligase (AMP-forming) (EC 6.3.2.1). Genes: panC (AUC60_10325, A0A1Y3P1Z7)
  (R)-pantoate + beta-alanine + ATP = (R)-pantothenate + AMP + diphosphate + H(+) [RHEA:10912]

Pathway: (R)-pantothenate biosynthesis (cofactor biosynthesis) in Pseudomonas caspiana.
